Path2Models BMID000000141282: Lipoic acid metabolism
Organism: Neosartorya fischeri (strain ATCC 1020 / DSM 3700 / FGSC A1164 / NRRL 181)
6 reactions and 3 genes.
The model assigns no subsystems; reactions are grouped by the KEGG pathway of their KEGG reaction, so a group may be only a fragment of its pathway. Arrows are two-way because the pipeline did not curate directions.

1. R07771, EC 2.7.7.63
   AMP + a [lipoyl-carrier protein] N6-lipoyl-L-lysine <=> lipoyl-AMP(1-) + apoprotein  (intracellular)
   Genes: NFIA_017740

2. ATP:lipoate adenylyltransferase, EC 2.7.7.63
   H(+) + lipoate + ATP <=> diphosphate(3-) + lipoyl-AMP(1-)  (intracellular)
   Genes: NFIA_017740

3. lipoyl-[acp]:protein N6-lipoyltransferase, EC 2.3.1.181
   holo-[acyl-carrier protein] + a [lipoyl-carrier protein] N6-lipoyl-L-lysine <=> Lipoyl-[acp] + apoprotein  (intracellular)
   Genes: NFIA_070570

4. octanoyl-[acp]:sulfur sulfurtransferase, EC 2.8.1.8
   2 5'-deoxyadenosine + 2 L-methionine zwitterion + Lipoyl-[acp] <=> 2 S-adenosyl-L-methionine + 2 a sulfur acceptor + octanoyl-[acyl-carrier protein]  (intracellular)
   Genes: NFIA_070700

5. protein N6-(octanoyl)lysine:sulfur sulfurtransferase, EC 2.8.1.8
   2 5'-deoxyadenosine + 2 L-methionine zwitterion + a [lipoyl-carrier protein] N6-lipoyl-L-lysine <=> 2 S-adenosyl-L-methionine + Protein N6-(octanoyl)lysine + 2 a sulfur acceptor  (intracellular)
   Genes: NFIA_070700

6. octanoyl-[acp]:protein N6-octanoyltransferase, EC 2.3.1.181
   apoprotein + octanoyl-[acyl-carrier protein] <=> Protein N6-(octanoyl)lysine + holo-[acyl-carrier protein]  (intracellular)
   Genes: NFIA_070570